# Phytohormone action > auxin > conjugation and degradation > indole-3-acetic acid carboxyl methyltransferase (MES17)

Organism: Zea mays
Source: MapMan bin assignment (PLAZA 5.0)

Genes assigned to this bin (2):
- LOC103647150 (methylesterase 17)
- LOC100285728 (uncharacterized LOC100285728)

Identifier: 11.2.3.2
Parent bin: Phytohormone action > auxin > conjugation and degradation
